# Fatty Acid Biosynthesis (PW454551)

Organism: Helicobacter canadensis MIT 98-5491
Category: Metabolic
Propagated by homology from PW000900

## Summary
The fatty acid biosynthesis starts from acetyl-CoA reacting either with a holo-[acp] through a 3-oxoacyl-[acp] synthase 3 resulting in an acetyl-[acp] or react with hydrogen carbonate through an ATP driven acetyl-CoA carboxylase resulting in a malonyl-CoA. Malonyl-CoA reacts with a holo-acp] through a malonyl-CoA-ACP transacylase resulting in a malonyl-[acp]. This compound can react with a KASI protein resulting in an acetyl-[acp]. A malonyl-[acp] can also react with an acetyl-[acp] through KASI and KASII or with acetyl-CoA through a beta-ketoacyl-ACP synthase to produce an acetoacetyl-[acp]. An acetoacetyl-[acp] is also known as a 3-oxoacyl-[acp]. A 3-oxoacyl-[acp] is reduced through a NDPH mediated 3-oxoacyl-[acp] reductase resulting in a (3R)-3-hydroxyacyl-[acp] (R3 hydroxydecanoyl-[acp]) which can either join the fatty acid metabolism, be dehydrated by an 3R-hydroxymyristoyl-[acp] dehydratase to produce a trans-2-enoyl-[acp] or be dehydrated by a hydroxydecanoyl-[acp] to produce a trans-delta2 decenoyl-[acp]. Trans-2-enoyl-[acp] is reduced by a NADH driven enoyl-[acp] reductase resulting in a 2,3,4-saturated fatty acyl-[acp]. This product then reacts with malonyl-[acp] through KASI and KASII resulting in a holo-acyl carrier protein and a 3- oxoacyl-[acp]. Trans-delta2 decenoyl-[acp] reacts with a 3-hydroxydecanoyl-[acp] dehydrase producing a cis-delta 3-decenoyl-ACP. This product then reacts with KASI to produce a 3-oxo-cis-delta5-dodecenoyl-[acp], which in turn is reduced by a NADPH driven 3-oxoacyl-[acp] resulting in a 3R-hydroxy cis delta5-dodecenoyl-acp. This product is dehydrated by a (3R)-hydroxymyristoyl-[acp] dehydratase resulting in a trans-delta 3- cis-delta 5-dodecenoyl-[acp] which in turn is reduced by a NADH driven enoyl-[acp] reductase resulting in a cis-delta5-dodecenoyl-acp which becomes a metabolite of fatty acid metabolism

## Reactions among these elements
1. 3-Oxoacyl-[acyl-carrier protein] + Hydrogen Ion + NADPH => NADP + (3R)-3-Hydroxyacyl-[acyl-carrier protein] ; enzyme: 3-oxoacyl-[acyl-carrier-protein] reductase
2. 3-Oxoacyl-[acyl-carrier protein] + NADPH + Hydrogen Ion => (3R)-3-Hydroxyacyl-[acyl-carrier protein]  + NADPH; enzyme: 3-oxoacyl-[acyl-carrier-protein] reductase
3. 3-oxo-cis-Δ5-dodecenoyl-[acp]  + Hydrogen Ion + NADPH => NADP + a (3R)-hydroxy cis Δ5-dodecenoyl-[acp]; enzyme: 3-oxoacyl-[acyl-carrier-protein] reductase

## Proteins
Acetyl-coenzyme A carboxylase carboxyl transferase subunit alpha; Acetyl-coenzyme A carboxylase carboxyl transferase subunit beta; Biotin carboxylase; Biotin carboxyl carrier protein of acetyl-CoA carboxylase; Malonyl CoA-acyl carrier protein transacylase; 3-hydroxyacyl-[acyl-carrier-protein] dehydratase FabZ; Enoyl-[acyl-carrier-protein] reductase [NADH]; 3-oxoacyl-[acyl-carrier-protein] synthase 2; 3-oxoacyl-[acyl-carrier-protein] reductase; Pyruvate dehydrogenase

## Genes in the diagram
accA, accD, accC, accB, fabD, fabH, fabZ, fabI, fabB, fabG

## Compounds and other labels in the diagram
(3R)-3-Hydroxyacyl-[acyl-carrier protein] ; 2,3,4-saturated fatty acyl-[acp] ; 3-oxo-cis-Δ5-dodecenoyl-[acp] ; 3-Oxoacyl-[acyl-carrier protein]; a (3R)-hydroxy cis Δ5-dodecenoyl-[acp]; acetoacetyl-[acp]; Acetyl-CoA; Adenosine diphosphate; Adenosine triphosphate; a holo-[acyl-carrier protein]; a malonyl-[acp]; an (R)-3-hydroxydecanoyl-[acp] ; an acetyl-[acp]; a trans-Δ2-decenoyl-[acp] ; Carbon dioxide; cis-Δ3-decenoyl-ACP; cis-Δ5-dodecenoyl-[acp] ; Coenzyme A; Fatty acid; Hydrogen carbonate; Hydrogen Ion; Malonyl-CoA; NAD; NADH; NAD  H+; NADP; NADPH; Phosphate; trans-2-enoyl-[acyl-carrier protein]; trans-Δ3-cis-Δ5-dodecenoyl-[acp]; Water